# Nucleotide excision repair - Martelella mediterranea
KEGG pathway mmed03420
Organism: Martelella mediterranea (Prokaryotes > Bacteria > Alphaproteobacteria > Martelella)
Genes are placed on KEGG's reference pathway by orthology. The organism may not use every step.
Class: Genetic Information Processing > Replication and repair

## Genes
mfd (Mame_02992): Transcription-repair-coupling factor [K03723; EC 5.6.2.4]
uvrA (Mame_02982): Excinuclease ABC subunit A [K03701]
uvrB (Mame_02730): Excinuclease ABC subunit B [K03702]
uvrC (Mame_03267): Excinuclease ABC subunit C [K03703]
pcrA_1 (Mame_04022): ATP-dependent DNA helicase PcrA [K03657; EC 5.6.2.4]
polA (Mame_00256): DNA polymerase I [K02335; EC 2.7.7.7]
ligA (Mame_02487): DNA ligase [K01972; EC 6.5.1.2]
